One subsystem of AGORA2 Micrococcus luteus trpE16, a genome-scale metabolic model of Micrococcus luteus trpE16, version 2.01: 9 reactions and 4 genes.
Reactions are grouped by the subsystem they have in other AGORA2 strains.

1. dihydrodipicolinate synthase, EC 4.3.3.7
   L-Aspartate 4-semialdehyde + Pyruvate -> 2,3-Dihydrodipicolinate + 2 Water + proton  (cytoplasm)

2. Dihydrodipicolinate reductase (NADPH), reversible, EC 1.3.1.26
   2,3-Dihydrodipicolinate + proton + Nicotinamide adenine dinucleotide phosphate - reduced <-> Nicotinamide adenine dinucleotide phosphate + 2,3,4,5-Tetrahydrodipicolinate  (cytoplasm)

3. L,L-diaminopimelate aminotransferase, EC 2.6.1.83
   LL-2,6-Diaminoheptanedioate + 2-Oxoglutarate <-> L-glutamate + Water + proton + 2,3,4,5-Tetrahydrodipicolinate  (cytoplasm)

4. 2,3,4,5-Tetrahydrodipicolinate conversion to L-2-Amino-6-oxopimelate (spontaneous)
   Water + proton + 2,3,4,5-Tetrahydrodipicolinate -> L-2-Amino-6-oxopimelate  (cytoplasm)

5. L-2-Amino-6-oxopimelate conversion to 2,3,4,5-Tetrahydrodipicolinate (spontaneous)
   L-2-Amino-6-oxopimelate -> Water + proton + 2,3,4,5-Tetrahydrodipicolinate  (cytoplasm)

6. tetrahydrodipicolinate succinylase, EC 2.3.1.117
   Water + Succinyl-CoA + 2,3,4,5-Tetrahydrodipicolinate -> Coenzyme A + N-Succinyl-2-L-amino-6-oxoheptanedioate  (cytoplasm)
   Genes: Micrococcus_luteus_trpE16__.RAST.CDS.1534

7. succinyl-diaminopimelate desuccinylase, EC 3.5.1.18
   Water + N-Succinyl-LL-2,6-diaminoheptanedioate -> LL-2,6-Diaminoheptanedioate + Succinate  (cytoplasm)
   Genes: Micrococcus_luteus_trpE16__.RAST.CDS.1533

8. diaminopimelate epimerase, EC 5.1.1.7
   LL-2,6-Diaminoheptanedioate <-> meso-2,6-Diaminoheptanedioate  (cytoplasm)
   Genes: Micrococcus_luteus_trpE16__.RAST.CDS.721

9. diaminopimelate decarboxylase, EC 4.1.1.20
   meso-2,6-Diaminoheptanedioate + proton -> Carbon dioxide + L-lysine  (cytoplasm)
   Genes: Micrococcus_luteus_trpE16__.RAST.CDS.793

Genes: Micrococcus_luteus_trpE16__.RAST.CDS.793, Micrococcus_luteus_trpE16__.RAST.CDS.721, Micrococcus_luteus_trpE16__.RAST.CDS.1533, Micrococcus_luteus_trpE16__.RAST.CDS.1534

Subsystem: Lysine metabolism